Target: Tada3
Organism: Rattus norvegicus (translated from human by orthology)
Identifier: Q4V8F5
Protein name: Transcriptional adapter 3

Regulation collected from pathway and interaction resources:
- A6JRD8 inhibits Tada3 [Lit-BM-17, Wang; PMID 18377363]
- Signalling regulators without a cited paper, each activates Tada3: A6J4J4, Atr [KEGG-MEDICUS]
- Tp63 (Tumor protein 63) induces transcription of Tada3 [HTRI, HTRIdb, DoRothEA confidence D; PMID 17521434]
- Binding partners, no direction known: A0A8I6A7T0 [HPRD, SPIKE; PMID 15383276, 16713569]; A6ILL7 [HPRD, InnateDB, SPIKE; PMID 16189514]; A6KHC9 [HPRD, SPIKE; PMID 16169070]; Adpgk [HPRD, SPIKE; PMID 16169070, 16713569]; Eif3j [HPRD, SPIKE; PMID 16169070]; Hspa8 [HPRD, SPIKE; PMID 16169070]; Mageh1 [HPRD, SPIKE; PMID 15383276, 16713569]; Pias4 [HINT, HPRD, IntAct, Lit-BM-17, SPIKE; PMID 33961781, 15383276, 16713569]; Rara [HINT, HPRD, Lit-BM-17, SPIKE; PMID 12235159, 20413580, 16713569]; Rfx1 [HPRD, SPIKE; PMID 16169070]; Rxra [HPRD, SPIKE; PMID 12235159, 16189514]; Sgf29 [HINT, HPRD, HuRI, IntAct, SPIKE; PMID 26496610, 33961781, 16189514, 25416956, 32296183, 17145710]; Tp53 [HPRD, SPIKE; PMID 11707411, 16713569]; Zfp7 [HPRD, SPIKE; PMID 16169070]